A KEGG organism pathway
Organism: Streptomyces graminofaciens (Prokaryotes > Bacteria > Actinomycetota > Streptomyces)
Projected from a reference pathway through KEGG orthologs, so not all of it need apply to this organism.

Reactions:
  1-Hydroxymethylnaphthalene => 1-Naphthaldehyde. 1-Hydroxymethylnaphthalene + NAD+ <=> 1-Naphthaldehyde + NADH + H+ (R06917, EC 1.1.1.1). Catalysed by S-(hydroxymethyl)glutathione dehydrogenase / alcohol dehydrogenase: SGFS_090360, SGFS_081470; alcohol dehydrogenase, propanol-preferring: SGFS_014770, SGFS_016820.
  (2-Naphthyl)methanol => 2-Naphthaldehyde. (2-Naphthyl)methanol + NAD+ <=> 2-Naphthaldehyde + NADH + H+ (R06927, EC 1.1.1.1). Catalysed by S-(hydroxymethyl)glutathione dehydrogenase / alcohol dehydrogenase: SGFS_090360, SGFS_081470; alcohol dehydrogenase, propanol-preferring: SGFS_014770, SGFS_016820.

This pathway is Naphthalene degradation - Streptomyces graminofaciens.
KEGG pathway sgrf00626
Class: Metabolism > Xenobiotics biodegradation and metabolism
